Glycolysis in Heliorestis convoluta HH

Genome GCF_009649955.1 (Clostridia); 10 of 18 orthologous groups present.

- Pgi, Glucose-6-phosphate isomerase (COG0166; EC 5.3.1.9): FTV88_RS00115 (WP_153723819.1, 447 aa)
  alpha-D-glucose 6-phosphate = beta-D-fructose 6-phosphate
- PfkA, 6-phosphofructokinase, ATP- or PPi-dependent (COG0205; EC 2.7.1.11;EC 2.7.1.90): FTV88_RS02175 (WP_153724192.1, 320 aa), FTV88_RS04395 (WP_153724568.1, 363 aa)
  beta-D-fructose 6-phosphate + ATP = beta-D-fructose 1,6-bisphosphate + ADP + H(+); beta-D-fructose 6-phosphate + diphosphate = beta-D-fructose 1,6-bisphosphate + phosphate + H(+)
- RbsK, 6-phosphofructokinase, ribokinase family (COG0524; EC 2.7.1.11): FTV88_RS00260 (WP_153726438.1, 313 aa)
  beta-D-fructose 6-phosphate + ATP = beta-D-fructose 1,6-bisphosphate + ADP + H(+)
- Fba, Fructose bisphosphate aldolase, class II (COG0191; EC 4.1.2.13): FTV88_RS00265 (WP_153723846.1, 283 aa), FTV88_RS04215 (WP_153724535.1, 284 aa)
  beta-D-fructose 1,6-bisphosphate = D-glyceraldehyde 3-phosphate + dihydroxyacetone phosphate
- TpiA, Triosephosphate isomerase (COG0149; EC 5.3.1.1): FTV88_RS00185 (WP_153723832.1, 251 aa)
  D-glyceraldehyde 3-phosphate = dihydroxyacetone phosphate
- GapA, Glyceraldehyde-3-phosphate dehydrogenase (COG0057; EC 1.2.1.12): FTV88_RS00175 (WP_153723830.1, 335 aa), FTV88_RS03140 (WP_153724369.1, 334 aa)
  D-glyceraldehyde 3-phosphate + phosphate + NAD(+) = (2R)-3-phospho-glyceroyl phosphate + NADH + H(+)
- Pgk, 3-phosphoglycerate kinase (COG0126; EC 2.7.2.3): FTV88_RS00180 (WP_153723831.1, 395 aa)
  (2R)-3-phosphoglycerate + ATP = (2R)-3-phospho-glyceroyl phosphate + ADP
- GpmI, Phosphoglycerate mutase, BPG-independent (COG0696; EC 5.4.2.12): FTV88_RS00155 (WP_153723827.1, 302 aa), FTV88_RS00190 (WP_243137417.1, 508 aa)
  (2R)-2-phosphoglycerate = (2R)-3-phosphoglycerate
- Eno, Enolase (COG0148; EC 4.2.1.11): FTV88_RS00195 (WP_153723834.1, 427 aa)
  (2R)-2-phosphoglycerate = phosphoenolpyruvate + H2O
- PykF, Pyruvate kinase (COG0469; EC 2.7.1.40): FTV88_RS02165 (WP_153724190.1, 583 aa), FTV88_RS11740 (WP_243137520.1, 619 aa), FTV88_RS15390 (WP_207707976.1, 582 aa)
  pyruvate + ATP = phosphoenolpyruvate + ADP + H(+)
Not found in this genome: Glk (COG0837), Hxk (COG5026), OxdD (COG2140), Pfk2 (COG4809), Fba1 (COG3588), FbaB (COG1830), GpmA (COG0588), ApgM (COG3635)
